External stimuli response > pathogen > effector-triggered immunity (ETI) network > EDS1-PAD4/SAG101 signalling heterodimers > component SAG101
Punica granatum, MapMan bin assignment (PLAZA 5.0)

Identifier: 26.9.2.4.3
Parent bin: External stimuli response > pathogen > effector-triggered immunity (ETI) network > EDS1-PAD4/SAG101 signalling heterodimers

Genes assigned to this bin (3):
- PGR142G3985
- PGR142G3586
- PGR142G0819
